EMBL GEMs Terasakiella pusilla DSM 6293: Transport, Outer Membrane
Organism: Terasakiella pusilla DSM 6293
24 reactions and 10 genes.
The model file names no subsystems; reactions are grouped by the subsystem or pathway that their identifiers have in BiGG, VMH, KEGG or MetaCyc, so a group may be only a fragment of its pathway.

1. Ketogluconate transport via diffusion  extracellular to periplasm
   2-Dehydro-D-gluconate [extracellular space] ⇌ 2-Dehydro-D-gluconate [periplasm]

2. 4-hydroxybenzaldehyde transport via diffusion (extracellular to periplasm)
   4-Hydroxybenzaldehyde [extracellular space] ⇌ 4-Hydroxybenzaldehyde [periplasm]
   Genes: WP_028879402.1 or WP_051610053.1

3. Arsenate transporter (extracellular to periplasm)
   Arsenate [extracellular space] ⇌ Arsenate [periplasm]
   Genes: WP_028879402.1 or WP_051610053.1

4. Butanol transport via diffusion (extracellular to periplasm)
   Butanol [extracellular space] ⇌ Butanol [periplasm]
   Genes: WP_028879402.1 or WP_051610053.1

5. Benzaldehyde transport via diffusion (Extra-organism to periplasm)
   Benzaldehyde [periplasm] ⇌ Benzaldehyde [extracellular space]
   Genes: WP_028879402.1 or WP_051610053.1

6. Fatty acid (dodecanoate) transport via facilitated irreversible diffusion (extracellular to periplasm)
   Dodecanoate (n-C12:0) [extracellular space] → Dodecanoate (n-C12:0) [periplasm]
   Genes: WP_028878879.1

7. Fe-enterobactin transport via ton system (extracellular)
   Fe-enterobactin [extracellular space] + H+ [periplasm] → H+ [cytosol] + Fe-enterobactin [periplasm]

8. Guanine transport via diffusion (extracellular to periplasm)
   Guanine [extracellular space] ⇌ Guanine [periplasm]
   Genes: WP_028879402.1 or WP_051610053.1

9. Bicarbonate transport via diffusion (extracellular to periplasm)
   Bicarbonate [extracellular space] ⇌ Bicarbonate [periplasm]

10. Hexadecanoate transport via facilitated irreversible diffusion (extracellular to periplasm)
   Hexadecanoate (n-C16:0) [extracellular space] → Hexadecanoate (n-C16:0) [periplasm]
   Genes: WP_028878879.1

11. Hexadecenoate transport via facilitated irreversible diffusion (extracellular to periplasm)
   Hexadecenoate (n-C16:1) [extracellular space] → Hexadecenoate (n-C16:1) [periplasm]
   Genes: WP_028878879.1

12. 4-hydroxyphenylacetate transport via diffusion (extracellular to periplasm)
   4-Hydroxyphenylacetate [extracellular space] ⇌ 4-Hydroxyphenylacetate [periplasm]

13. Isobutyrate transport via diffusion (extracellular to periplasm)
   Isobutyrate [extracellular space] ⇌ Isobutyrate [periplasm]
   Genes: WP_028879402.1 or WP_051610053.1

14. KDO(2)-lipid IV A transport via vector (periplasm to extracellular)
   KDO(2)-lipid IV(A) [periplasm] → KDO(2)-lipid IV(A) [extracellular space]

15. Octadecanoate transport via facilitated irreversible diffusion (extracellular to periplasm)
   Octadecanoate (n-C18:0) [extracellular space] → Octadecanoate (n-C18:0) [periplasm]
   Genes: WP_028878879.1

16. Octadecenoate (n-C18:1) transport via facilitated irreversible diffusion (extracellular to periplasm)
   Octadecenoate (n-C18:1) [extracellular space] → Octadecenoate (n-C18:1) [periplasm]
   Genes: WP_028878879.1

17. Salmochelin S4 Fe III transport via ton system extracellular
   H+ [periplasm] + Salmochelin-S4-Fe-III [extracellular space] → H+ [cytosol] + Salmochelin-S4-Fe-III [periplasm]
   Genes: WP_028879385.1 and WP_028879386.1 and WP_051609615.1 and WP_084148929.1

18. Toluene  outer membrane porin transport
   Toluene [extracellular space] ⇌ Toluene [periplasm]
   Genes: WP_028879402.1 or WP_051610053.1

19. Tetradecanoate transport via facilitated irreversible diffusion (extracellular to periplasm)
   Tetradecanoate (n-C14:0) [extracellular space] → Tetradecanoate (n-C14:0) [periplasm]
   Genes: WP_028878879.1

20. Tetradecenoate transport via facilitated irreversible diffusion (extracellular to periplasm)
   Tetradecenoate (n-C14:1) [extracellular space] → Tetradecenoate (n-C14:1) [periplasm]
   Genes: WP_028878879.1

21. Novobiocin transport via diffusion (extracellular to periplasm)
   Novobiocin [extracellular space] ⇌ Novobiocin [periplasm]
   Genes: none (spontaneous)

22. Novobiocin transport via TolC system
   H+ [periplasm] + Novobiocin [periplasm] → H+ [cytosol] + Novobiocin [extracellular space]
   Genes: WP_028878951.1 and WP_028878952.1 and WP_051609707.1

23. Rifampin transport via diffusion (extracellular to periplasm)
   Rifampin [extracellular space] ⇌ Rifampin [periplasm]
   Genes: none (spontaneous)

24. Rifampin transport via TolC system
   H+ [periplasm] + Rifampin [periplasm] → H+ [cytosol] + Rifampin [extracellular space]
   Genes: WP_028878951.1 and WP_028878952.1 and WP_051609707.1

Genes: WP_028879402.1, WP_051610053.1, WP_028878879.1, WP_028878951.1, WP_028878952.1, WP_051609707.1, WP_028879385.1, WP_028879386.1, WP_051609615.1, WP_084148929.1